# Other types of O-glycan biosynthesis - Modestobacter sp. L9-4
KEGG pathway mom00514
Organism: Modestobacter sp. L9-4 (Prokaryotes > Bacteria > Actinomycetota > Modestobacter)
The steps and any description are KEGG's general ones. This genome's genes are matched to them by orthology.
Only part of this genome's gene assignments is listed here.
Class: Metabolism > Glycan biosynthesis and metabolism

[Reactions]
- Dolichyl phosphate D-mannose + [Protein]-L-serine <=> Dolichyl phosphate + G13027 (R07620, EC 2.4.1.109). Catalysed by dolichyl-phosphate-mannose-protein mannosyltransferase: KUM42_14015.
